Organism: Pseudomonas azotoformans. Proteins placed by automatic annotation (unreviewed entries).

Sub-pathway: UDP-alpha-D-glucuronate from UDP-alpha-D-glucose
Step 1 of 1: UDP-glucose 6-dehydrogenase (EC 1.1.1.22). Genes: BLL37_30990 (A0A1V2J3G1), BLL37_15690 (A0A1V2JHC2)
  UDP-alpha-D-glucose + 2 NAD(+) + H2O = UDP-alpha-D-glucuronate + 2 NADH + 3 H(+) [RHEA:23596]

Pathway: UDP-alpha-D-glucuronate biosynthesis (nucleotide-sugar biosynthesis) in Pseudomonas azotoformans.
